Organism: Bacteroides faecichinchillae. Proteins placed by automatic annotation (unreviewed entries).

Sub-pathway: D-fructose 6-phosphate from N-acetylneuraminate
Step 5 of 5: glucosamine-6-phosphate deaminase (EC 3.5.99.6). Genes: nagB (SAMN05444349_104126, A0A1M4V862)
  alpha-D-glucosamine 6-phosphate + H2O = beta-D-fructose 6-phosphate + NH4(+) [RHEA:12172]

Pathway: N-acetylneuraminate degradation (amino-sugar metabolism) in Bacteroides faecichinchillae.
